Pathway: Other types of O-glycan biosynthesis - Clavibacter capsici
KEGG pathway ccap00514
Organism: Clavibacter capsici (Prokaryotes > Bacteria > Actinomycetota > Clavibacter)
Projected from a reference pathway through KEGG orthologs, so not all of it need apply to this organism.
Class: Metabolism > Glycan biosynthesis and metabolism

O-linked glycosylation is the attachment of monosaccharides to the hydroxyl groups of amino acids, mostly serine and threonine, and is found in eukaryotes, archaea and bacteria. O-glycans exhibit diverse types of modifications where the innermost monosaccharide is N-acetylgalactosamine (map00512), mannose in mammals (map00515), and others (this map) including N-acetylglucosamine, fucose, glucose, galactose, mannose in yeast and arabinose in plants.

Reactions:
* Dolichyl phosphate D-mannose + [Protein]-L-serine <=> Dolichyl phosphate + G13027 (R07620, EC 2.4.1.109). Catalysed by dolichyl-phosphate-mannose-protein mannosyltransferase: AES38_11610.
